Organism: Effusibacillus dendaii skT53, genome GCF_015097055.1 (Bacilli); 7 of 12 orthologous groups of one pathway present.

- ribA, GTP cyclohydrolase II (COG0807; EC 3.5.4.25): skT53_RS03040 (WP_200759711.1, 338 aa), skT53_RS03975 (WP_200759876.1, 397 aa)
  GTP + 4 H2O = 2,5-diamino-6-hydroxy-4-(5-phosphoribosylamino)-pyrimidine + formate + 2 phosphate + 3 H(+)
- RibD1, Diaminohydroxyphosphoribosylaminopyrimidine deaminase (COG0117; EC 3.5.4.26): skT53_RS03985 (WP_200759878.1, 363 aa)
  2,5-diamino-6-hydroxy-4-(5-phosphoribosylamino)-pyrimidine + H2O + H(+) = 5-amino-6-(5-phospho-D-ribosylamino)uracil + NH4(+)
- RibD2, 5-amino-6-(5-phosphoribosylamino)uracil reductase (COG1985; EC 1.1.1.193): skT53_RS03985 (WP_200759878.1, 363 aa)
  5-amino-6-(5-phospho-D-ribitylamino)uracil + NADP(+) = 5-amino-6-(5-phospho-D-ribosylamino)uracil + NADPH + H(+)
- RibB, 3,4-dihydroxy-2-butanone 4-phosphate synthase (COG0108; EC 4.1.99.12): skT53_RS03040 (WP_200759711.1, 338 aa), skT53_RS03975 (WP_200759876.1, 397 aa)
  D-ribulose 5-phosphate = (2S)-2-hydroxy-3-oxobutyl phosphate + formate + H(+)
- RibE, 6,7-dimethyl-8-ribityllumazine synthase (COG0054; EC 2.5.1.78): skT53_RS03970 (WP_200759875.1, 155 aa)
  (2S)-2-hydroxy-3-oxobutyl phosphate + 5-amino-6-(D-ribitylamino)uracil = 6,7-dimethyl-8-(1-D-ribityl)lumazine + phosphate + 2 H2O + H(+)
- RibC, Riboflavin synthase (COG0307; EC 2.5.1.9): skT53_RS03980 (WP_200759877.1, 219 aa)
  2 6,7-dimethyl-8-(1-D-ribityl)lumazine + H(+) = 5-amino-6-(D-ribitylamino)uracil + riboflavin
- RibF1, FAD synthase (COG0196; EC 2.7.7.2): skT53_RS01460 (WP_200759451.1, 316 aa)
  FMN + ATP + H(+) = FAD + diphosphate
Not found in this genome: gch3 (COG2429), ArfB (COG1402), RibCA (COG1731), RifK (COG1339), RibL (COG0615)

Pathway or system: Riboflavin/FAD biosynthesis.
